Pathway: Teichoic acid biosynthesis - Streptococcus alactolyticus
KEGG pathway sacy00552
Organism: Streptococcus alactolyticus (Prokaryotes > Bacteria > Bacilli > Streptococcus)
Projected from a reference pathway through KEGG orthologs, so not all of it need apply to this organism.
Class: Metabolism > Glycan biosynthesis and metabolism

[Reactions]
- di-trans,poly-cis-Undecaprenyl diphosphate => di-trans,poly-cis-Undecaprenyl phosphate. di-trans,poly-cis-Undecaprenyl diphosphate + H2O <=> di-trans,poly-cis-Undecaprenyl phosphate + Orthophosphate (R05627, EC 3.6.1.27). Catalysed by undecaprenyl-diphosphatase: O6R09_08295, O6R09_01520; undecaprenyl-diphosphatase: O6R09_07340.
- D-Alanine + (DAG)1 (Glc)2 (GlcNAc)1 (Gro)2 (*)1 (P)2 => (Ala)1 (DAG)1 (Glc)2 (GlcNAc)1 (Gro)2 (*)1 (P)2. ATP + D-Alanine + G13185 <=> AMP + Diphosphate + G13186 (R12812, EC 6.1.1.13). Catalysed by D-alanine transfer protein: dltD (O6R09_08490); D-alanine--poly(phosphoribitol) ligase subunit 2: dltC (O6R09_08495).
- D-Alanine + (DAG)1 (Gal)2 (Glc)1 (Gro)2 (*)1 (P)2 => (Ala)1 (DAG)1 (Gal)2 (Glc)1 (Gro)2 (*)1 (P)2. ATP + D-Alanine + G13192 <=> AMP + Diphosphate + G13193 (R12904, EC 6.1.1.13). Catalysed by D-alanine transfer protein: dltD; D-alanine--poly(phosphoribitol) ligase subunit 2: dltC.
- UDP-N-acetyl-D-glucosamine + di-trans,poly-cis-Undecaprenyl phosphate => N-Acetyl-alpha-D-glucosaminyl-diphospho-ditrans,octacis-undecaprenol. UDP-N-acetyl-D-glucosamine + di-trans,poly-cis-Undecaprenyl phosphate <=> N-Acetyl-alpha-D-glucosaminyl-diphospho-ditrans,octacis-undecaprenol + UMP (R12859, EC 2.7.8.33). Catalysed by UDP-GlcNAc:undecaprenyl-phosphate/decaprenyl-phosphate GlcNAc-1-phosphate transferase: O6R09_01530.
- D-Alanine + alpha-Glycosylated WTA => (Ala)1 (Glc)1 (GlcNAc)1 (Gro)2 (ManNAc)1 (*)1 (P)2 (PP-Und)1. ATP + D-Alanine + alpha-Glycosylated WTA <=> AMP + Diphosphate + G13180 (R12863, EC 6.1.1.13). Catalysed by D-alanine transfer protein: dltD; D-alanine--poly(phosphoribitol) ligase subunit 2: dltC.
- D-Alanine + beta-Glycosylated WTA => (Ala)1 (Glc)1 (GlcNAc)1 (Gro)1 (ManNAc)1 (Rib-ol)2 (*)1 (P)3 (PP-Und)1. ATP + D-Alanine + beta-Glycosylated WTA <=> AMP + Diphosphate + G13171 (R12867, EC 6.1.1.13). Catalysed by D-alanine transfer protein: dltD; D-alanine--poly(phosphoribitol) ligase subunit 2: dltC.
- D-Alanine + alpha-O-GlcNAcylated WTA => (Ala)1 (GlcNAc)2 (Gro)2 (ManNAc)1 (Rib-ol)1 (*)1 (P)3 (PP-Und)1. ATP + D-Alanine + alpha-O-GlcNAcylated WTA <=> AMP + Diphosphate + G13175 (R12871, EC 6.1.1.13). Catalysed by D-alanine transfer protein: dltD; D-alanine--poly(phosphoribitol) ligase subunit 2: dltC.
- D-Alanine + beta-O-GlcNAcylated WTA => (Ala)1 (GlcNAc)2 (Gro)2 (ManNAc)1 (Rib-ol)1 (*)1 (P)3 (PP-Und)1. ATP + D-Alanine + beta-O-GlcNAcylated WTA <=> AMP + Diphosphate + G13177 (R12873, EC 6.1.1.13). Catalysed by D-alanine transfer protein: dltD; D-alanine--poly(phosphoribitol) ligase subunit 2: dltC.
- D-Alanine + (GlcNAc)2 (Gro)2 (ManNAc)1 (Rib-ol)1 (*)1 (P)3 (PP-Und)1 => (Ala)1 (GlcNAc)2 (Gro)2 (ManNAc)1 (Rib-ol)1 (*)1 (P)3 (PP-Und)1. ATP + D-Alanine + G13178 <=> AMP + Diphosphate + G13179 (R12875, EC 6.1.1.13). Catalysed by D-alanine transfer protein: dltD; D-alanine--poly(phosphoribitol) ligase subunit 2: dltC.
- Phosphatidylglycerol + Glc2-DAG => GroP-Glc2DAG. Phosphatidylglycerol + Glc2-DAG <=> 1,2-Diacyl-sn-glycerol + GroP-Glc2DAG (R12900, EC 2.7.8.20). Catalysed by lipoteichoic acid synthase: O6R09_05835.
- Phosphatidylglycerol + GroP-Glc2DAG => Polyglycerolphosphate lipoteichoic acid. n Phosphatidylglycerol + GroP-Glc2DAG <=> n 1,2-Diacyl-sn-glycerol + Polyglycerolphosphate lipoteichoic acid (R12901). Catalysed by lipoteichoic acid synthase: O6R09_05835.
- UDP-D-glucose + 1,2-Diacyl-sn-glycerol => alpha-Glc-DAG. UDP-D-glucose + 1,2-Diacyl-sn-glycerol <=> UDP + alpha-Glc-DAG (R12902, EC 2.4.1.337). Catalysed by 1,2-diacylglycerol 3-alpha-glucosyltransferase: O6R09_06795.
- Phosphatidylglycerol + GroP-Gal-Glc-DAG => Polyglycerolphosphate lipoteichoic acid. n Phosphatidylglycerol + GroP-Gal-Glc-DAG <=> n 1,2-Diacyl-sn-glycerol + Polyglycerolphosphate lipoteichoic acid (R12813). Catalysed by lipoteichoic acid synthase: O6R09_05835.

[Other genes on the map]
- O6R09_01750: LCP family protein [K01005; EC 2.7.8.-]
- O6R09_03230: LCP family protein [K01005; EC 2.7.8.-]
